Phytohormone action > strigolactone > biosynthesis > oxidoreductase (LBO)
Quercus lobata, MapMan bin assignment (PLAZA 5.0)

Identifier: 11.9.1.5
Parent bin: Phytohormone action > strigolactone > biosynthesis

Genes assigned to this bin (1):
- LBO1 (2-oxoglutarate (2OG) and Fe(II)-dependent oxygenase superfamily protein)
